Organism: Flagellimonas lutimaris. Proteins placed by automatic annotation (unreviewed entries).

Sub-pathway: D-xylulose 5-phosphate from L-arabinose (bacterial route)
Step 1 of 3: L-arabinose isomerase (EC 5.3.1.4). Genes: araA (D2V08_04280, A0A3A1NCV5)
  beta-L-arabinopyranose = L-ribulose [RHEA:14821]
Step 2 of 3: ribulokinase (EC 2.7.1.16). Genes: D2V08_04270 (A0A3A1NAL4)
  L-ribulose + ATP = L-ribulose 5-phosphate + ADP + H(+) [RHEA:22072]

Pathway: L-arabinose degradation via L-ribulose (carbohydrate degradation) in Flagellimonas lutimaris.
